Phosphatidylglycerol biosynthesis in Priestia filamentosa

Class: Phospholipid metabolism. Proteins placed by automatic annotation (unreviewed entries).

Sub-pathway: phosphatidylglycerol from CDP-diacylglycerol
Step 1 of 2: CDP-diacylglycerol--glycerol-3-phosphate 1-phosphatidyltransferase (EC 2.7.8.5). Genes: BEH_17875 (A0A1X7D7G8)
  a CDP-1,2-diacyl-sn-glycerol + sn-glycerol 3-phosphate = a 1,2-diacyl-sn-glycero-3-phospho-(1'-sn-glycero-3'-phosphate) + CMP + H(+) [RHEA:12593]
